Target: Znf507
Organism: Mus musculus (translated from human by orthology)
Evidence: text mining, prediction, high-throughput screens or automatic expansion of pathway diagrams; not curated as such by hand
Identifier: Q6ZPY5
Protein name: Zinc finger protein 507

Text-mined or predicted regulation:
Transcription factors without a cited paper, each regulates transcription of Znf507: Atf3, Usf1 [ENCODE-proximal]; Cebpa, Ctcf, Esr1, Ets1, Fos, Foxa1, Gata2, Hnf4a, Mitf, Stat1, Tfap2c [PAZAR, DoRothEA confidence D]; Hnf1b, Znf143 [ReMap, DoRothEA confidence D]; Usf2 [ENCODE-proximal, HOCOMOCO, ReMap, DoRothEA confidence C]